Organism: Brassica oleracea
Source: MapMan bin assignment (PLAZA 5.0)

Genes assigned to this bin (2):
- BolC1t05000H
- BolC5t34029H

MapMan bin: Protein translocation > nucleus > nucleocytoplasmic transport > nuclear pore complex (NPC) > outer ring > scaffold nucleoporin (NUP107)
Identifier: 23.5.1.1.1.2
Parent bin: Protein translocation > nucleus > nucleocytoplasmic transport > nuclear pore complex (NPC) > outer ring
